RNA degradation - Costertonia aggregata
KEGG pathway cagg03018
Organism: Costertonia aggregata (Prokaryotes > Bacteria > Bacteroidota > Costertonia)
Derived from the reference map by orthology, which does not show that the pathway is active here.
Class: Genetic Information Processing > Folding, sorting and degradation

The correct processing, quality control and turnover of cellular RNA molecules are critical to many aspects in the expression of genetic information. In eukaryotes, two major pathways of mRNA decay exist and both pathways are initiated by poly(A) shortening of the mRNA. In the 5' to 3' pathway, this is followed by decapping which then permits the 5' to 3' exonucleolytic degradation of transcripts. In the 3' to 5' pathway, the exosome, a large multisubunit complex, plays a key role. The exosome exists in archaeal cells, too. In bacteria, endoribonuclease E, a key enzyme involved in RNA decay and processing, organizes a protein complex called degradosome. RNase E or R interacts with the phosphate-dependent exoribonuclease polynucleotide phosphorylase, DEAD-box helicases, and additional factors in the RNA-degrading complex.

## Genes
- eno (HYG79_12390): phosphopyruvate hydratase [K01689; EC 4.2.1.11]
- HYG79_03030: polyribonucleotide nucleotidyltransferase [K00962; EC 2.7.7.8]
- HYG79_01170: DEAD/DEAH box helicase [K11927; EC 5.6.2.7]
- HYG79_13715: DEAD/DEAH box helicase [K11927; EC 5.6.2.7]
- rnr (HYG79_07965): ribonuclease R [K12573; EC 3.1.13.1]
- HYG79_00580: DEAD/DEAH box helicase [K05592; EC 5.6.2.7]
- HYG79_13815: RecQ family ATP-dependent DNA helicase [K03654; EC 5.6.2.4]
- HYG79_15695: RecQ family ATP-dependent DNA helicase [K03654; EC 5.6.2.4]
- rho (HYG79_12855): transcription termination factor Rho [K03628]
- rny (HYG79_13890): ribonuclease Y [K18682; EC 3.1.-.-]
- pfkA (HYG79_15340): 6-phosphofructokinase [K00850; EC 2.7.1.11]
- groL (HYG79_10805): chaperonin GroEL [K04077; EC 5.6.1.7]
- ppk1 (HYG79_14290): polyphosphate kinase 1 [K00937; EC 2.7.4.1]
- ppk1 (HYG79_14815): polyphosphate kinase 1 [K00937; EC 2.7.4.1]
- HYG79_13520: HD domain-containing protein [K00970; EC 2.7.7.19]
